23S rRNA modification in Simiaoa sunii NSJ-8

Genome GCF_014337175.1 (Clostridia); 8 of 12 orthologous groups present.

- RlmH, 23S rRNA pseudoU1915 N3-methylase RlmH (COG1576; EC 2.1.1.177): H9Q77_RS07845 (WP_118547121.1, 159 aa)
  pseudouridine(1915) in 23S rRNA + S-adenosyl-L-methionine = N(3)-methylpseudouridine(1915) in 23S rRNA + S-adenosyl-L-homocysteine + H(+)
- RlmK, 23S rRNA G2069 N7-methylase RlmK or C1962 C5-methylase RlmI (COG1092; EC 2.1.1.264): H9Q77_RS11995 (WP_118551153.1, 299 aa), H9Q77_RS15705 (WP_249326172.1, 400 aa)
  guanosine(2069) in 23S rRNA + S-adenosyl-L-methionine = N(2)-methylguanosine(2069) in 23S rRNA + S-adenosyl-L-homocysteine + H(+)
- RlmL, 23S rRNA G2445 N2-methylase RlmL (COG0116; EC 2.1.1.173): H9Q77_RS10865 (WP_022154246.1, 383 aa)
  guanosine(2445) in 23S rRNA + S-adenosyl-L-methionine = N(2)-methylguanosine(2445) in 23S rRNA + S-adenosyl-L-homocysteine + H(+)
- RlmN, 23S rRNA A2503 and tRNA A37 adenine C2-methylase RlmN (COG0820; EC 2.1.1.192): H9Q77_RS09810 (WP_022154174.1, 357 aa)
  (1) adenosine(2503) in 23S rRNA + 2 reduced [2Fe-2S]-[ferredoxin] + 2 S-adenosyl-L-methionine = 2-methyladenosine(2503) in 23S rRNA + 5'-deoxyadenosine + L-methionine + 2 oxidized [2Fe-2S]-[ferredoxin] + S-adenosyl-L-homocysteine. (2) adenosine(37) in tRNA + 2 reduced [2Fe-2S]-[ferredoxin] + 2 S-adenosyl-L-methionine = 2-methyladenosine(37) in tRNA + 5'-deoxyadenosine + L-methionine + 2 oxidized [2Fe-2S]-[ferredoxin] + S-adenosyl-L-homocysteine
- RlhA, 23S rRNA C2501 and tRNA U34 5'-hydroxylation protein RlhA/YrrN/YrrO (COG0826): H9Q77_RS01415 (WP_249326381.1, 412 aa), H9Q77_RS08025 (WP_249327087.1, 733 aa)
- RluA, 23S rRNA- or tRNA-specific pseudouridine synthase RluA (COG0564; EC 5.4.99.28;EC 5.4.99.29): H9Q77_RS08140 (WP_249327100.1, 340 aa), H9Q77_RS08370 (WP_249325139.1, 303 aa), H9Q77_RS15435 (WP_118692820.1, 299 aa), H9Q77_RS15730 (WP_249326176.1, 254 aa)
  uridine(32) in tRNA = pseudouridine(32) in tRNA; uridine(746) in 23S rRNA = pseudouridine(746) in 23S rRNA
- MrnC, 23S rRNA maturation mini-RNase III (COG1939; EC 3.1.26.-): H9Q77_RS04805 (WP_118545592.1, 146 aa)
- YhaM, 23S rRNA maturation 3'-5' exoribonuclease YhaM (COG3481): H9Q77_RS00065 (WP_118546966.1, 315 aa)
Not found in this genome: RlmE (COG0293), RlmF (COG3129), RlmJ (COG2961), RlmM (COG2933)
